Glycerophospholipid metabolism - Pseudoalteromonas sp. MT33b
KEGG pathway psmb00564
Organism: Pseudoalteromonas sp. MT33b (Prokaryotes > Bacteria > other Gammaproteobacteria > Pseudoalteromonas)
Projected from a reference pathway through KEGG orthologs, so not all of it need apply to this organism.
Class: Metabolism > Lipid metabolism

[Phosphatidylethanolamine (PE) biosynthesis, PA => PS => PE (module M00093, complete in this genome)]
(1) Phosphatidate => CDP-diacylglycerol. CTP + Phosphatidate <=> Diphosphate + CDP-diacylglycerol (R01799, EC 2.7.7.41). Catalysed by phosphatidate cytidylyltransferase: H3302_05285.
(2) CDP-diacylglycerol => Phosphatidylserine. CDP-diacylglycerol + L-Serine <=> CMP + Phosphatidylserine (R01800, EC 2.7.8.8). Catalysed by CDP-diacylglycerol---serine O-phosphatidyltransferase: pssA (H3302_08580).
(3) Phosphatidylserine => Phosphatidylethanolamine. Phosphatidylserine <=> Phosphatidylethanolamine + CO2 (R02055, EC 4.1.1.65). Catalysed by phosphatidylserine decarboxylase: psd (H3302_01955).

[Further reactions]
* 1,2-Diacyl-sn-glycerol => Phosphatidate. ATP + 1,2-Diacyl-sn-glycerol <=> ADP + Phosphatidate (R02240, EC 2.7.1.107). Catalysed by diacylglycerol kinase (ATP): H3302_03135, H3302_05470; diacylglycerol kinase (ATP): H3302_00325.
* Phosphatidylcholine => 1-Acyl-sn-glycero-3-phosphocholine. Phosphatidylcholine + H2O <=> 1-Acyl-sn-glycero-3-phosphocholine + Fatty acid (R01315, EC 3.1.1.4). Catalysed by phospholipase A1/A2: H3302_01085.
* Phosphatidylcholine => 2-Acyl-sn-glycero-3-phosphocholine. Phosphatidylcholine + H2O <=> 2-Acyl-sn-glycero-3-phosphocholine + Fatty acid (R01316, EC 3.1.1.32). Catalysed by phospholipase A1/A2: H3302_01085.
* sn-Glycero-3-phosphocholine => sn-Glycerol 3-phosphate + Choline. sn-Glycero-3-phosphocholine + H2O <=> Choline + sn-Glycerol 3-phosphate (R01030, EC 3.1.4.46). Catalysed by glycerophosphoryl diester phosphodiesterase: H3302_02465, H3302_10985.
* sn-Glycerol 3-phosphate <=> Glycerone phosphate. sn-Glycerol 3-phosphate + NAD+ <=> Glycerone phosphate + NADH + H+ (R00842, EC 1.1.1.94). Catalysed by glycerol-3-phosphate dehydrogenase (NAD(P)+): gpsA (H3302_13240).
* 1-Acyl-sn-glycerol 3-phosphate => Phosphatidate. Phosphatidate + CoA <=> 1-Acyl-sn-glycerol 3-phosphate + Acyl-CoA (R02241, EC 2.3.1.51). Catalysed by 1-acyl-sn-glycerol-3-phosphate acyltransferase: H3302_12515.
* sn-Glycerol 3-phosphate <=> Glycerone phosphate. sn-Glycerol 3-phosphate + NADP+ <=> Glycerone phosphate + NADPH + H+ (R00844, EC 1.1.1.94). Catalysed by glycerol-3-phosphate dehydrogenase (NAD(P)+): gpsA.
* sn-Glycerol 3-phosphate => 1-Acyl-sn-glycerol 3-phosphate. sn-Glycerol 3-phosphate + Acyl-CoA <=> 1-Acyl-sn-glycerol 3-phosphate + CoA (R00851, EC 2.3.1.15). Catalysed by glycerol-3-phosphate O-acyltransferase: plsB (H3302_00855).
* sn-Glycerol 3-phosphate => CDP-glycerol. CTP + sn-Glycerol 3-phosphate <=> Diphosphate + CDP-glycerol (R00856, EC 2.7.7.39). Catalysed by glycerol-3-phosphate cytidylyltransferase: H3302_02540.
* sn-Glycerol 3-phosphate => 1-Acyl-sn-glycerol 3-phosphate. Acyl phosphate + sn-Glycerol 3-phosphate <=> 1-Acyl-sn-glycerol 3-phosphate + Orthophosphate (R12241, EC 2.3.1.275). Catalysed by acyl phosphate:glycerol-3-phosphate acyltransferase: plsY (H3302_02910).
* Phosphatidylserine => 2-Acyl-sn-glycero-3-phosphoserine. Phosphatidylserine + H2O <=> 2-Acyl-sn-glycero-3-phosphoserine + Fatty acid (R04034, EC 3.1.1.32). Catalysed by phospholipase A1/A2: H3302_01085.
* Phosphatidylethanolamine => 1-Acyl-sn-glycero-3-phosphoethanolamine. Phosphatidylethanolamine + H2O <=> 1-Acyl-sn-glycero-3-phosphoethanolamine + Fatty acid (R02053, EC 3.1.1.4). Catalysed by phospholipase A1/A2: H3302_01085.
* sn-Glycero-3-phosphoethanolamine => Ethanolamine + sn-Glycerol 3-phosphate. sn-Glycero-3-phosphoethanolamine + H2O <=> Ethanolamine + sn-Glycerol 3-phosphate (R01470, EC 3.1.4.46). Catalysed by glycerophosphoryl diester phosphodiesterase: H3302_02465, H3302_10985.
* Phosphatidylethanolamine => 2-Acyl-sn-glycero-3-phosphoethanolamine. Phosphatidylethanolamine + H2O <=> 2-Acyl-sn-glycero-3-phosphoethanolamine + Fatty acid (R02054, EC 3.1.1.32). Catalysed by phospholipase A1/A2: H3302_01085.
* CDP-diacylglycerol => Phosphatidylglycerophosphate. CDP-diacylglycerol + sn-Glycerol 3-phosphate <=> CMP + Phosphatidylglycerophosphate (R01801, EC 2.7.8.5). Catalysed by CDP-diacylglycerol---glycerol-3-phosphate 3-phosphatidyltransferase: pgsA (H3302_06340).
* Phosphatidylglycerophosphate => Phosphatidylglycerol. Phosphatidylglycerophosphate + H2O <=> Phosphatidylglycerol + Orthophosphate (R02029, EC 3.1.3.27). Catalysed by phosphatidylglycerophosphatase A: H3302_12160.
* Phosphatidylglycerol => Cardiolipin. Phosphatidylglycerol + Phosphatidylethanolamine <=> Cardiolipin + Ethanolamine (R11062, EC 2.7.8.-). Catalysed by cardiolipin synthase C: H3302_18630.

[Other genes on the map]
* H3302_13220: lysophospholipase [K01048; EC 3.1.1.5]

[Compounds on the reference map, across all species]
Acyl-CoA; L-Serine; Acetaldehyde; sn-Glycerol 3-phosphate; Glycerone phosphate; Choline; Phosphatidylcholine; Ethanolamine; CDP-diacylglycerol; CDP-choline; Phosphatidylglycerol; Ethanolamine phosphate; Phosphatidylethanolamine; Phosphatidate; CDP-glycerol; CDP-ethanolamine; Choline phosphate; sn-Glycerol 1-phosphate; 1,2-Diacyl-sn-glycerol; sn-Glycero-3-phosphocholine; 1-Acyl-sn-glycerol 3-phosphate; 1-Phosphatidyl-D-myo-inositol; N-Methylethanolamine phosphate; sn-Glycero-3-phosphoethanolamine; Phosphatidyl-N-methylethanolamine; Acetylcholine; Phosphatidylserine; Acylglycerone phosphate; 1-Acylglycerophosphoinositol; L-Serine-phosphoethanolamine; Phosphatidylglycerophosphate; 2-Acyl-sn-glycerol 3-phosphate; 1-Acyl-sn-glycero-3-phosphocholine; 2-Acyl-sn-glycero-3-phosphocholine; Phosphatidyl-N-dimethylethanolamine; 1-Acyl-sn-glycero-3-phosphoethanolamine; 3-(O-Geranylgeranyl)-sn-glycerol 1-phosphate; 2,3-Bis-(O-geranylgeranyl)-sn-glycerol 1-phosphate; 2-Acyl-sn-glycero-3-phosphoethanolamine; 2-Acyl-sn-glycero-3-phosphoserine; Aminoacyl-phosphatidylglycerol; Cardiolipin; Triethanolamine; Diethanolamine; Phosphodimethylethanolamine; CDP-2,3-bis-(O-geranylgeranyl)-sn-glycerol; 1-Acyl-sn-glycero-3-phosphoserine; 1-Acyl-sn-glycero-3-phosphoglycerol; Monolysocardiolipin; Diacylglycerylhomoserine; Diacylglyceryl-N,N,N-trimethylhomoserine; 2,3-Bis-(O-geranylgeranyl)-sn-glycero-1-phospho-L-serine; 2,3-Bis-(O-phytanyl)-sn-glycerol 1-phosphate; Heptaprenylglyceryl phosphate; Heptaprenylglycerol; Diacetylheptaprenylglycerol

[Modules complete in this genome]
* Phosphatidylethanolamine (PE) biosynthesis, PA => PS => PE (M00093)

[Related pathways]
* Glycolysis / Gluconeogenesis; Glycine, serine and threonine metabolism; Glycerolipid metabolism; Inositol phosphate metabolism; Ether lipid metabolism; Pyruvate metabolism
